Wolbachia pipientis isolate wCauA

Carbohydrate-active enzymes of this genome, by CAZy family (locus or protein name [GenBank protein]).
Taxonomy ID: 955
Lineage: cellular organisms; Bacteria; Pseudomonadati; Pseudomonadota; Alphaproteobacteria; Rickettsiales; Anaplasmataceae; Wolbachieae; Wolbachia
Glycoside Hydrolases (GH) in 3 proteins; GlycosylTransferases (GT) in 5 proteins; Carbohydrate Esterases (CE) in 1 proteins

GH25
  wCauATS_13100 [BET29108.1]
  wCauATS_12430 [BET29041.1]
GHnc
  wCauATS_10050 [BET28803.1]
GT2
  wCauATS_10720 [BET28870.1]
GT4
  wCauATS_07770 [BET28575.1]
GT28
  wCauATS_09410 (MurG) [BET28739.1]
GT119
  wCauATS_10170 (fragment) [BET28815.1]
  wCauATS_01520 (fragment) [BET27950.1]
CE4
  wCauATS_08470 [BET28645.1]